incomplete reductive TCA cycle in Chlorella ohadii
Subsystem of Chlorella Ohadii GEM (fayazsoleymani/c_ohadii_GEM), a genome-scale metabolic model of Chlorella ohadii. It holds 5 reactions and 11 genes.

1. pyruvate carboxylase (PYRUVATE-CARBOXYLASE-RXN), EC 6.4.1.1
   ATP + hydrogencarbonate + pyruvate → ADP + oxaloacetate + H+ + phosphate  (mitochondrion)
   Genes: KAI7839092.1 or KAI7839093.1
   KEGG R00344

2. malate dehydrogenase;malate dehydrogenase (NAD-linked);malate dehydrogenase (NAD) (MALATE-DEH-RXN), EC 1.1.1.37
   oxaloacetate + H+ + NADH → (S)-malate + NAD+  (mitochondrion)
   Genes: KAI7836927.1 or KAI7845195.1 or (KAI7836254.1 and KAI7845353.1)
   KEGG R00342

3. pyruvate:ferredoxin oxidoreductase;pyruvate synthase;pyruvate-ferredoxin oxidoreductase;pyruvate ferredoxin oxidoreductase (PYRUFLAVREDUCT-RXN), EC 1.2.7.1
   CoA + pyruvate + 2 Oxidized-ferredoxins → acetyl-CoA + CO2 + H+ + 2 Reduced-ferredoxins  (cytoplasm)
   Genes: KAI7839640.1
   KEGG R01196

4. fumarase;fumarase B;fumarate hydratase;fumarase C;fumarase A (FUMHYDR-RXN), EC 4.2.1.2
   H2O + fumarate → (S)-malate  (mitochondrion)
   Genes: KAI7836418.1
   KEGG R01082

5. succinyl-CoA synthetase;succinyl-CoA ligase;succinate-CoA ligase;succinyl-CoA synthetase (ADP-forming);Succinyl-CoA ligase (SUCCCOASYN-RXN), EC 6.2.1.5
   ADP + phosphate + succinyl-CoA → ATP + CoA + succinate  (mitochondrion)
   Genes: KAI7836378.1 and KAI7836379.1 and KAI7839672.1
   KEGG R00405

Genes: KAI7839092.1, KAI7839093.1, KAI7839640.1, KAI7836418.1, KAI7836927.1, KAI7845195.1, KAI7836254.1, KAI7845353.1, KAI7836378.1, KAI7836379.1, KAI7839672.1